343874.12 (emmamglass/ProbioticsAndWomensHealth): Pyrimidine metabolism
Organism: Empedobacter falsenii
59 reactions and 48 genes.
The model file names no subsystems; reactions are grouped by the subsystem or pathway that their identifiers have in BiGG, VMH, KEGG or MetaCyc, so a group may be only a fragment of its pathway.
Gene identifiers with a prefix, such as efal:FH779_03465, appear to be sequence matches in KEGG and can belong to other species.

reaction | equation | compartment | EC | gene rule | PMID
Cytidine-5'-Monophosphate Phosphohydrolase | CMP + H2O → Phosphate + Cytidine | cytosol | 3.1.3.5, 3.1.3.91 | efal:FH779_03465 or efal:FH779_13570 | -
Cytidine Deaminase | Cytidine + H2O + H+ ⇌ Uridine + NH3 | cytosol | 3.5.4.5 | efal:FH779_02460 | -
ITP:uridine 5'-phosphotransferase | ITP + Uridine ⇌ H+ + IDP + UMP | cytosol | 2.7.1.48 | efal:FH779_11005 or brr:C1N80_08300 | -
ITP:cytidine 5'-phosphotransferase | ITP + Cytidine ⇌ CMP + H+ + IDP | cytosol | 2.7.1.48 | efal:FH779_11005 or brr:C1N80_08300 | -
Rxnqt-4150 | H2O + UMP → Phosphate + Uridine | cytosol | 3.1.3.5 | efal:FH779_03465 or efal:FH779_13570 | -
dUTP:uridine 5'-phosphotransferase | dUTP + Uridine ⇌ H+ + UMP + dUDP | cytosol | 2.7.1.48 | efal:FH779_11005 or brr:C1N80_08300 | -
dGTP:uridine 5'-phosphotransferase | dGTP + Uridine ⇌ H+ + UMP + dGDP | cytosol | 2.7.1.48 | efal:FH779_11005 or brr:C1N80_08300 | -
GTP:uridine 5'-phosphotransferase | GTP + Uridine ⇌ GDP + H+ + UMP | cytosol | 2.7.1.48 | efal:FH779_11005 or brr:C1N80_08300 | -
UTP:uridine 5'-phosphotransferase | UTP + Uridine ⇌ UDP + H+ + UMP | cytosol | 2.7.1.48 | efal:FH779_11005 or brr:C1N80_08300 | -
dCTP:uridine 5'-phosphotransferase | Uridine + dCTP ⇌ H+ + UMP + dCDP | cytosol | 2.7.1.48 | efal:FH779_11005 or brr:C1N80_08300 | -
dTTP:uridine 5'-phosphotransferase | Uridine + TTP ⇌ H+ + UMP + dTDP | cytosol | 2.7.1.48 | efal:FH779_11005 or brr:C1N80_08300 | -
ATP:uridine 5'-phosphotransferase | ATP + Uridine ⇌ ADP + H+ + UMP | cytosol | 2.7.1.48 | efal:FH779_11005 or tlt:OCC_10494 or brr:C1N80_08300 | -
dATP:uridine 5'-phosphotransferase | dATP + Uridine ⇌ H+ + UMP + dADP | cytosol | 2.7.1.48 | efal:FH779_11005 or brr:C1N80_08300 | -
Ump Kinase | ATP + H+ + UMP ⇌ ADP + UDP | cytosol | 2.7.4.14, 2.7.4.22, 2.7.4.4 | efal:FH779_10550 or efal:FH779_16020 | -
dATP:cytidine 5'-phosphotransferase | dATP + Cytidine ⇌ CMP + H+ + dADP | cytosol | 2.7.1.48 | efal:FH779_11005 or brr:C1N80_08300 | -
dTTP:cytidine 5'-phosphotransferase | TTP + Cytidine ⇌ dTDP + CMP + H+ | cytosol | 2.7.1.48 | efal:FH779_11005 or brr:C1N80_08300 | -
Dtdp Phosphotransferase | ATP + dTDP ⇌ ADP + TTP | cytosol | 2.7.4.6 | efal:FH779_01230 | -
Thymidylate Kinase | ATP + H+ + dTMP ⇌ ADP + dTDP | cytosol | 2.7.4.12, 2.7.4.13, 2.7.4.9 | sro:Sros_9221 | -
2'-Deoxycytidine diphosphate:oxidized-thioredoxin 2'-oxidoreductase | CDP + trdrd ⇌ dCDP + H2O + trdox | cytosol | 1.17.4.1 | efal:FH779_04520 or efal:FH779_04515 | -
dCTP:cytidine 5'-phosphotransferase | dCTP + Cytidine ⇌ CMP + H+ + dCDP | cytosol | 2.7.1.48 | efal:FH779_11005 or brr:C1N80_08300 | -
Dcdp Phosphotransferase | ATP + dCDP ⇌ ADP + dCTP | cytosol | 2.7.4.6 | efal:FH779_01230 | -
Cytidylate Kinase | ATP + H+ + dCMP ⇌ ADP + dCDP | cytosol | 2.7.4.14, 2.7.4.25 | efal:FH779_16020 | -
Thioredoxin Reductase (Nadph) | trdox + NADPH + H+ ⇌ trdrd + NADP | cytosol | 1.6.4.5, 1.8.1.9 | elm:ELI_0642 or efal:FH779_05135 or msal:DSM43276_02439 or mpa:MAP_1196 or mul:MUL_1479 or emt:CPZ25_015905 or efal:FH779_11275 or shg:Sph21_1480 or tpr:Tpau_2496 or efal:FH779_14625 or goq:ACH46_10195 | -
2'-Deoxyuridine 5'-diphosphate:oxidized-thioredoxin | UDP + trdrd ⇌ dUDP + H2O + trdox | cytosol | 1.17.4.1 | efal:FH779_04520 or efal:FH779_04515 | -
dUTP:cytidine 5'-phosphotransferase | dUTP + Cytidine ⇌ CMP + H+ + dUDP | cytosol | 2.7.1.48 | efal:FH779_11005 or brr:C1N80_08300 | -
Dudp Phosphotransferase | ATP + dUDP ⇌ ADP + dUTP | cytosol | 2.7.4.6 | efal:FH779_01230 | -
Dutp Pyrophosphatase | H2O + dUTP → PPi + 2 H+ + dUMP | cytosol | 3.6.1.19, 3.6.1.23 | efal:FH779_00230 or efal:FH779_04755 or efal:FH779_12410 | -
5'-Nucleotidase (Dump) | dUMP + H2O → Phosphate + Deoxyuridine | cytosol | 3.1.3.5 | efal:FH779_03465 or efal:FH779_13570 | -
deoxyuridine:orthophosphate 2-deoxy-D-ribosyltransferase | Deoxyuridine + Phosphate ⇌ Uracil + deoxyribose-1-phosphate | cytosol | 2.4.2.1, 2.4.2.23, 2.4.2.3 | efal:FH779_10760 or efal:FH779_09025 | -
UMP diphosphorylase | Uracil + PRPP → PPi + H+ + UMP | cytosol | 2.4.2.9 | efal:FH779_15855 | -
Uridine:Phosphate Alpha-D-Ribosyltransferase | Phosphate + Uridine ⇌ Uracil + Ribose 1-phosphate | cytosol | 2.4.2.2, 2.4.2.3 | efal:FH779_09025 | -
Deoxycytidine aminohydrolase | Deoxycytidine + H2O + H+ ⇌ NH3 + Deoxyuridine | cytosol | 3.5.4.14, 3.5.4.5 | efal:FH779_02460 | -
ATP:deoxyuridine 5'-phosphotransferase | ATP + Deoxyuridine ⇌ ADP + H+ + dUMP | cytosol | 2.7.1.21 | efal:FH779_17040 | -
Dcmp Aminohydrolase | H2O + H+ + dCMP ⇌ NH3 + dUMP | cytosol | 3.5.4.12 | efal:FH779_14310 | -
ATP:dUMP phosphotransferase | ATP + H+ + dUMP ⇌ ADP + dUDP | cytosol | 2.7.4.4, 2.7.4.9 | sro:Sros_9221 | -
5,10-Methylenetetrahydrofolate:dUMP C-methyltransferase | 5-10-Methylenetetrahydrofolate + dUMP → dTMP + Dihydrofolate | cytosol | 2.1.1.45 | efal:FH779_14520 | -
5'-nucleotidase (dTMP) | dTMP + H2O → Thymidine + Phosphate | cytosol | 3.1.3.35, 3.1.3.5 | efal:FH779_03465 or efal:FH779_13570 | -
ATP:thymidine 5'-phosphotransferase | Thymidine + ATP ⇌ dTMP + ADP + H+ | cytosol | 2.7.1.21 | efal:FH779_17040 | -
dGTP:cytidine 5'-phosphotransferase | dGTP + Cytidine ⇌ CMP + H+ + dGDP | cytosol | 2.7.1.48 | efal:FH779_11005 or brr:C1N80_08300 | -
UTP:cytidine 5'-phosphotransferase | UTP + Cytidine ⇌ UDP + CMP + H+ | cytosol | 2.7.1.48 | efal:FH779_11005 or brr:C1N80_08300 | -
ATP:cytidine 5'-phosphotransferase | ATP + Cytidine ⇌ ADP + CMP + H+ | cytosol | 2.7.1.-, 2.7.1.213, 2.7.1.48 | efal:FH779_11005 or tlt:OCC_10494 or brr:C1N80_08300 | -
GTP:cytidine 5'-phosphotransferase | GTP + Cytidine ⇌ GDP + CMP + H+ | cytosol | 2.7.1.-, 2.7.1.48 | efal:FH779_11005 or brr:C1N80_08300 | -
ATP:UDP phosphotransferase | ATP + UDP ⇌ ADP + UTP | cytosol | 2.7.4.6 | efal:FH779_01230 | -
CTP synthase | H2O + ATP + L-Glutamine + UTP → ADP + Phosphate + L-Glutamate + CTP + 2 H+ | cytosol | 6.3.4.2 | hhm:BN341_18130 or efal:FH779_02070 | -
ATP:CDP phosphotransferase | ATP + CDP ⇌ ADP + CTP | cytosol | 2.7.4.6 | efal:FH779_01230 | -
Utp:Ammonia Ligase (Adp-Forming) | ATP + NH3 + UTP → ADP + Phosphate + CTP + 2 H+ | cytosol | 6.3.4.2 | hhm:BN341_18130 or efal:FH779_02070 | -
Atp:2'-Deoxy-5-Hydroxymethylcytidine-5'-Diphosphate Phosphotransferase | 2'-Deoxy-5-hydroxymethylcytidine-5'-diphosphate + ATP ⇌ 2'-Deoxy-5-hydroxymethylcytidine-5'-triphosphate + ADP | cytosol | 2.7.4.6 | efal:FH779_01230 | -
(S)-Dihydroorotate:Nad+ Oxidoreductase | S-Dihydroorotate + NAD ⇌ Orotate + NADH + H+ | cytosol | 1.3.1.14, 1.3.3.2 | mmh:Mmah_1462 | -
OPRT | PPi + H+ + Orotidylic acid ⇌ PRPP + Orotate | cytosol | 2.4.2.10 | efal:FH779_15900 | -
(S)-dihydroorotate:quinone oxidoreductase | S-Dihydroorotate + Chinone ⇌ Orotate + Quinol | cytosol | 1.3.5.2 | efal:FH779_13505 | -
CARBPSYN-RXN | H2O + 2 ATP + L-Glutamine + H2CO3 → Carbamoylphosphate + 2 ADP + Phosphate + L-Glutamate + 2 H+ | cytosol | 6.3.5.5 | efal:FH779_17405 or efal:FH779_01745 or efal:FH779_02670 or haxi:HAALTHF_04080n or efal:FH779_02675 | -
ASPCARBTRANS-RXN | L-Aspartate + Carbamoylphosphate → N-Carbamoyl-L-aspartate + Phosphate + H+ | cytosol | 2.1.3.2 | smag:AN936_04810 | -
ODCase | Orotidylic acid + H+ → CO2 + UMP | cytosol | 4.1.1.23 | efal:FH779_15900 | -
5-Methylcytosine aminohydrolase | 5-Methylcytosine + H2O + H+ ⇌ Thymine + NH3 | cytosol | 3.5.4.1 | efal:FH779_08735 or mmes:MMSR116_28690 or taw:EI545_05090 | -
Cytosine aminohydrolase | Cytosine + H2O + H+ → NH3 + Uracil | cytosol | 3.5.4.1 | efal:FH779_08735 or mmes:MMSR116_28690 or taw:EI545_05090 | -
Cytidylate Kinase | ATP + CMP + H+ ⇌ ADP + CDP | cytosol | 2.7.4.14, 2.7.4.25 | efal:FH779_16020 | -
3-Hydroxypropionate:Nadp+ Oxidoreductase | Hydracrylic acid + NADP ⇌ 3-Oxopropanoate + NADPH + H+ | cytosol | 1.1.1.-, 1.1.1.298 | efal:FH779_02775 | -
5'-Nucleotidase (Dcmp) | dCMP + H2O → Phosphate + Deoxycytidine | cytosol | 3.1.3.-, 3.1.3.5 | efal:FH779_03465 or efal:FH779_13570 | -
ATP:deoxycitidine 5'-phosphotransferase | ATP + Deoxycytidine ⇌ ADP + H+ + dCMP | cytosol | 2.7.1.145, 2.7.1.74 | tlt:OCC_10494 or efal:FH779_05210 | -